One subsystem of AGORA2 Barnesiella intestinihominis ERR1203957, a genome-scale metabolic model of Barnesiella intestinihominis ERR1203957, version 2.01: 10 reactions and 9 genes.

- D-ribulose 5-phosphate(2-) -> 3,4-dihydroxy-2-butanone 4-phosphate + Formate + H+ in the cytosol. 3,4-Dihydroxy-2-butanone-4-phosphate synthase (EC 4.1.99.12), encoded by ERR1203957.contigs.RAST.CDS.639 and ERR1203957.contigs.RAST.CDS.639. MetaNetX MNXR26412.
- 4-(1-D-Ribitylamino)-5-aminouracil + 3,4-dihydroxy-2-butanone 4-phosphate -> 6,7-Dimethyl-8-(1-D-ribityl)lumazine + 2 H2O + phosphate in the cytosol. riboflavin synthase (EC 2.5.1.9), encoded by ERR1203957.contigs.RAST.CDS.1263. MetaNetX MNXR82301.
- 2 6,7-Dimethyl-8-(1-D-ribityl)lumazine -> 4-(1-D-Ribitylamino)-5-aminouracil + Riboflavin in the cytosol. riboflavin synthase (EC 2.5.1.9), encoded by ERR1203957.contigs.RAST.CDS.1594. MetaNetX MNXR84099.
- ATP + Riboflavin -> ADP + FMN + H+ in the cytosol. Riboflavin Kinase (EC 2.7.1.26), encoded by ERR1203957.contigs.RAST.CDS.1305 and ERR1203957.contigs.RAST.CDS.1305. KEGG R00549; MetaNetX MNXR103429.
- ATP + FMN + H+ -> FAD + Diphosphate in the cytosol. FMN Adenylyltransferase (EC 2.7.7.2), encoded by ERR1203957.contigs.RAST.CDS.1305 and ERR1203957.contigs.RAST.CDS.1305. Rhea 17240; KEGG R00161; MetaNetX MNXR95501.
- GTP + 3 H2O -> 2,5-Diamino-6-hydroxy-4-(5-phosphoribosylamino)-pyrimidine + Formate + 2 H+ + Diphosphate in the cytosol. GTP cyclohydrolase II (EC 3.5.4.25), encoded by ERR1203957.contigs.RAST.CDS.639. MetaNetX MNXR2835.
- 2,5-Diamino-6-hydroxy-4-(5-phosphoribosylamino)-pyrimidine + H2O + H+ -> 5-Amino-6-(5-phosphoribosylamino)uracil + Ammonium in the cytosol. diaminohydroxyphosphoribosylaminopyrimidine deaminase (EC 3.5.4.26), encoded by ERR1203957.contigs.RAST.CDS.492 and ERR1203957.contigs.RAST.CDS.492. MetaNetX MNXR82287.
- 5-Amino-6-(5-phosphoribosylamino)uracil + H+ + NADPH -> 5-Amino-6-(5-phosphoribitylamino)uracil + NADP+ in the cytosol. 5-amino-6-(5-phosphoribosylamino)uracil reductase (EC 1.1.1.193), encoded by ERR1203957.contigs.RAST.CDS.492. MetaNetX MNXR745.
- ATP + GTP -> AMP + Guanosine 3-diphosphate 5-triphosphate + H+ in the cytosol. GTP diphosphokinase (EC 2.7.6.5), encoded by ERR1203957.contigs.RAST.CDS.2274 or ERR1203957.contigs.RAST.CDS.1771. MetaNetX MNXR69192.
- H2O + NMN -> phosphate + N-Ribosylnicotinamide in the cytosol. 5-Nucleotidase (dTMP) (EC 3.1.3.35, 3.1.3.5, 3.1.3.89), encoded by ERR1203957.contigs.RAST.CDS.2059 or ERR1203957.contigs.RAST.CDS.2060. MetaNetX MNXR15016.

Genes: ERR1203957.contigs.RAST.CDS.492, ERR1203957.contigs.RAST.CDS.639, ERR1203957.contigs.RAST.CDS.1305, ERR1203957.contigs.RAST.CDS.2274, ERR1203957.contigs.RAST.CDS.1771, ERR1203957.contigs.RAST.CDS.2059, ERR1203957.contigs.RAST.CDS.2060, ERR1203957.contigs.RAST.CDS.1263, ERR1203957.contigs.RAST.CDS.1594

Subsystem: Vitamin B2 metabolism